MapMan bin: Cell cycle organisation > DNA replication > telomere replication > telomere integrity maintenance complex
Species: Schrenkiella parvula
Database: MapMan bin assignment (PLAZA 5.0)
Identifier: 13.2.5.2
Parent bin: Cell cycle organisation > DNA replication > telomere replication
Child terms with annotated genes: Cell cycle organisation > DNA replication > telomere replication > telomere integrity maintenance complex > component STN1 (1); Cell cycle organisation > DNA replication > telomere replication > telomere integrity maintenance complex > component TEN1 (1); Cell cycle organisation > DNA replication > telomere replication > telomere integrity maintenance complex > component CTC1 (1)

Cell cycle organisation > DNA replication > telomere replication > telomere integrity maintenance complex > component STN1 (1):
- Sp1g05880

Cell cycle organisation > DNA replication > telomere replication > telomere integrity maintenance complex > component TEN1 (1):
Sp2g06650

Cell cycle organisation > DNA replication > telomere replication > telomere integrity maintenance complex > component CTC1 (1):
Sp6g07920
